GIP and GLP-1 function by tissue
Organism: Gallus gallus. WikiPathways WP5509.
This pathway was inferred from Homo sapiens pathway WP5509.gpml (WP5509_r140915) with a 100.0% conversion rate.
Classified as: neuron; type B pancreatic cell; intestinal epithelial cell

Functions of GIP and GLP-1, two agonists of which are found in the weight-loss drug tirzepatide (a.k.a. Mounjaro).

"Pancreatic and exopancreatic function of glucose‐dependent insulinotropic polypepide (GIP) and glucagon‐like peptide (GLP)‐1. GIP acts directly on the endocrine pancreas, bone, fat, gastrointestinal (GI) tract and brain. GLP‐1 acts directly on the endocrine pancreas, gastrointestinal tract, heart and brain."  From Figure 2 in https://pmc.ncbi.nlm.nih.gov/articles/PMC4020673/.

Interactions:
- GCG -> GCG (transcription/translation)
- GCG stimulates Memory
- GCG stimulates [Hunger]
- GCG stimulates Insulin
- GCG inhibits Glucagon
- GCG inhibits [Apoptosis]
- GCG stimulates Proliferation
- GCG stimulates Cardioprotection
- GCG stimulates Cardiac output
- GCG inhibits Gastric emptying
- GIP stimulates Memory
- GIP stimulates Bone formation
- GIP stimulates Insulin
- GIP stimulates Glucagon
- GIP inhibits [Apoptosis]
- GIP stimulates Proliferation
- GIP stimulates Fat accumulation
- GIP inhibits [Gastric acid secretion]

Genes and proteins (2): GIP, GCG

Metabolites: Insulin (CHEBI:5931), Glucagon (CHEBI:5391)

Linked pathways: Apoptosis; Hunger; Gastric acid secretion
Diagram labels: Brain; Bone; Pancreas; Beta cell; GI tract; Adipose tissue; Heart
References:
- Seino Y et al. (2010) GIP and GLP-1, the two incretin hormones: Similarities and differences. J Diabetes Investig. PMID 24843404